Putrescine degradation in Hirundo rustica rustica

Class: Amine and polyamine degradation. Proteins placed by automatic annotation (unreviewed entries).

Sub-pathway: N-acetylputrescine from putrescine
Step 1 of 1: diamine N-acetyltransferase (EC 2.3.1.57). Genes: DUI87_15796 (A0A3M0K4Y6)
  an alkane-alpha,omega-diamine + acetyl-CoA = an N-acetylalkane-alpha,omega-diamine + CoA + H(+) [RHEA:11116]
  spermine + acetyl-CoA = N(1)-acetylspermine + CoA + H(+) [RHEA:33099]
  spermidine + acetyl-CoA = N(1)-acetylspermidine + CoA + H(+) [RHEA:28150]
